MAPK signaling pathway - fly - Budorcas taxicolor (takin)
KEGG pathway btax04013
Organism: Budorcas taxicolor (takin) (Eukaryotes > Animals > Mammals > Artiodactyla)
The steps and any description are KEGG's general ones. This genome's genes are matched to them by orthology.
Class: Environmental Information Processing > Signal transduction

Interactions and regulation (reference wiring, genes placed by orthology):
Key: -> activation, -| inhibition, => induced expression, =| repressed expression, --- binding, -+- dissociation, ..> indirect effect, -/- lost interaction, ... state change.
EGFR -> SHC1
SHC1 -> SOS2/SOS1
SOS2/SOS1 -> KRAS
KRAS -> BRAF
BRAF --- YWHAQ group (YWHAQ, YWHAB, YWHAZ, 128054333 [YWHAB_Q_Z], 128058395 [YWHAB_Q_Z])
BRAF phosphorylates MAP2K1
MAP2K1 phosphorylates MAPK3/MAPK1
MAPK3/MAPK1 -| CIC; TLE6 group (TLE6, TLE2, TLE4, TLE3, TLE7, 128052524 [GRO]); ETV6 (phosphorylation)
MAPK3/MAPK1 phosphorylates ETS1
ETS1 => PROX1
TLE6 group =| NR2E1
CIC =| NR2E1
ETV6 =| PROX1
RASA1 -| KRAS
ROS1 -> GRB2; PTPN11/128061515 [PTPN11]
GRB2 -> SOS2/SOS1
PTPN11/128061515 [PTPN11] -> GRB2
SPRY2 -| GRB2
SPRY2 -> RASA3
RASA3 -| KRAS
PPP2CA/PPP2CB dephosphorylates KSR2 and BRAF
KSR2 --- YWHAQ group
CNKSR2 -> BRAF
CNKSR2 --- SAMD10/SAMD12
IPO7 -> MAPK3/MAPK1
XPO1 -| ETV6
SIAH1 group (SIAH1, 128070008 [SIAH1], 128070009 [SIAH1], 128070077 [SIAH1]) --- TBL1XR1/TBL1X/128071005 [TBL1]
SIAH1 group -> UBE2D3 group (UBE2D3, UBE2D2, UBE2D4, UBE2D1)
FRK phosphorylates DOK2
SRC phosphorylates DOK2
TEC phosphorylates DOK2
RREB1 -| JUN
JUN => BMP4; PFN3 group (PFN3, PFN2, PFN4, PFN1, 128051473 [PFN], 128069719 [PFN], 128071297 [PFN]); DUSP10
DUSP10 -| MAPK8/MAPK10/MAPK9 (dephosphorylation)
MAPK8/MAPK10/MAPK9 phosphorylates JUN
MAPK8/MAPK10/MAPK9 -| ETV6 (phosphorylation)
ETV6 =| BMP4; PFN3 group; DUSP10
RAC1 -> TNIK; MAP3K9
TNIK phosphorylates MAP3K9 and MAP3K7
TNIK --- TRAF6
TRAF6 --- MAP3K7
MAP3K7 phosphorylates MAP2K7 and MAP2K4
MAP2K4 phosphorylates MAPK8/MAPK10/MAPK9
MAP2K7 phosphorylates MAPK8/MAPK10/MAPK9
MAP3K9 phosphorylates MAP2K7
PPM1B -| MAP3K9; MAP3K7 (dephosphorylation)
STRN/STRN4/STRN3 --- MAPK8/MAPK10/MAPK9; MAP2K7; JUN
CYLD -> TRAF6
TAB2 --- TRAF6; MAP3K7
MAP3K4 phosphorylates MAP2K3
MAP2K3 phosphorylates MAPK11 group (MAPK11, MAPK12, MAPK14, MAPK13)
MAPK11 group phosphorylates ATF2 and MEF2A
MAPK11 group => TBX2 (indirect effect)
ATF2 => DUOX1/DUOX2
MEF2A => SOD2
MAP3K5 phosphorylates MAP2K3
MAP3K7 phosphorylates MAP2K3
MAP3K9 phosphorylates MAP2K3
BMP4 -> BMPR1B
BMPR1B ..> MAPK11 group

Genes:
ETS1 (128068539): protein C-ets-1 isoform X1 [K02678]
SOS2 (128053892): son of sevenless homolog 2 [K03099]
SOS1 (128055374): son of sevenless homolog 1 [K03099]
TRAF6 (128060227): TNF receptor-associated factor 6 [K03175; EC 2.3.2.27]
ETV6 (128048287): ETS translocation variant 6/7 [K03211]
RASA1 (128051785): ras GTPase-activating protein 1 [K04352]
EGFR (128051614): epidermal growth factor receptor isoform X1 [K04361; EC 2.7.10.1]
GRB2 (128064562): growth factor receptor-bound protein 2 [K04364]
BRAF (128046969): serine/threonine-protein kinase B-raf isoform X1 [K04365; EC 2.7.11.1]
MAP2K1 (128054045): dual specificity mitogen-activated protein kinase kinase 1 [K04368; EC 2.7.12.2]
MAPK3 (128043958): mitogen-activated protein kinase 3 [K04371; EC 2.7.11.24]
MAPK1 (128062160): mitogen-activated protein kinase 1 [K04371; EC 2.7.11.24]
PPP2CA (128051757): serine/threonine-protein phosphatase 2A catalytic subunit alpha isoform [K04382; EC 3.1.3.16]
PPP2CB (128068193): serine/threonine-protein phosphatase 2A catalytic subunit beta isoform [K04382; EC 3.1.3.16]
RAC1 (128043471): ras-related C3 botulinum toxin substrate 1 [K04392]
TAB2 (128053126): TGF-beta-activated kinase 1 and MAP3K7-binding protein 2 [K04404]
MAP3K9 (128053937): mitogen-activated protein kinase kinase kinase 9 [K04417; EC 2.7.11.25]
MAP3K5 (128053214): mitogen-activated protein kinase kinase kinase 5 [K04426; EC 2.7.11.25]
MAP3K7 (128053252): mitogen-activated protein kinase kinase kinase 7 [K04427; EC 2.7.11.25]
MAP3K4 (128053073): mitogen-activated protein kinase kinase kinase 4 isoform X1 [K04428; EC 2.7.11.25]
MAP2K4 (128064467): dual specificity mitogen-activated protein kinase kinase 4 isoform X1 [K04430; EC 2.7.12.2]
MAP2K7 (128050697): dual specificity mitogen-activated protein kinase kinase 7 isoform X1 [K04431; EC 2.7.12.2]
MAP2K3 (128064641): dual specificity mitogen-activated protein kinase kinase 3 isoform X1 [K04432; EC 2.7.12.2]
MAPK8 (128047244): mitogen-activated protein kinase 8 isoform X1 [K04440; EC 2.7.11.24]
MAPK10 (128049619): mitogen-activated protein kinase 10 [K04440; EC 2.7.11.24]
MAPK9 (128051495): mitogen-activated protein kinase 9 isoform X1 [K04440; EC 2.7.11.24]
MAPK11 (128047426): mitogen-activated protein kinase 11 [K04441; EC 2.7.11.24]
MAPK12 (128048391): mitogen-activated protein kinase 12 [K04441; EC 2.7.11.24]
MAPK14 (128055294): mitogen-activated protein kinase 14 [K04441; EC 2.7.11.24]
MAPK13 (128055801): mitogen-activated protein kinase 13 [K04441; EC 2.7.11.24]
JUN (128044447): transcription factor Jun [K04448]
ATF2 (128065610): cyclic AMP-dependent transcription factor ATF-2 isoform X1 [K04450]
PPM1B (128055226): protein phosphatase 1B isoform X1 [K04461; EC 3.1.3.16]
TLE6 (128050957): transducin-like enhancer protein 6 [K04497]
TLE2 (128051489): transducin-like enhancer protein 2 isoform X1 [K04497]
128052524: transducin-like enhancer protein 1 isoform X1 [K04497]
TLE4 (128052853): transducin-like enhancer protein 4 isoform X1 [K04497]
TLE3 (128054305): transducin-like enhancer protein 3 isoform X1 [K04497]
TLE7 (128064180): transducin-like enhancer protein 7 [K04497]
SIAH1 (128062992): E3 ubiquitin-protein ligase SIAH1 isoform X1 [K04506; EC 2.3.2.27]
128070008: E3 ubiquitin-protein ligase SIAH1-like [K04506; EC 2.3.2.27]
128070009: E3 ubiquitin-protein ligase SIAH1-like [K04506; EC 2.3.2.27]
128070077: E3 ubiquitin-protein ligase SIAH1-like [K04506; EC 2.3.2.27]
TBL1XR1 (128046416): F-box-like/WD repeat-containing protein TBL1XR1 isoform X1 [K04508]
TBL1X (128069765): F-box-like/WD repeat-containing protein TBL1X [K04508]
128071005: F-box-like\/WD repeat-containing protein TBL1X [K04508]
SOD2 (128053251): superoxide dismutase [Mn], mitochondrial [K04564; EC 1.15.1.1]
BMP4 (128054087): bone morphogenetic protein 4 [K04662]
ROS1 (128053108): proto-oncogene tyrosine-protein kinase ROS [K05088; EC 2.7.10.1]
SRC (128058174): proto-oncogene tyrosine-protein kinase Src [K05704; EC 2.7.10.2]
128051473: profilin-1-like [K05759]
PFN3 (128051718): profilin-3 [K05759]
PFN2 (128053399): profilin-2 isoform X1 [K05759]
PFN4 (128056358): profilin-4 [K05759]
PFN1 (128064400): profilin-1 isoform X1 [K05759]
128069719: profilin-2-like [K05759]
128071297: profilin-4 [K05759]
SHC1 (128044445): SHC-transforming protein 1 isoform X1 [K06279]
UBE2D3 (128049975): ubiquitin-conjugating enzyme E2 D3 isoform X1 [K06689; EC 2.3.2.23]
UBE2D2 (128050263): ubiquitin-conjugating enzyme E2 D2 [K06689; EC 2.3.2.23]
UBE2D4 (128061280): ubiquitin-conjugating enzyme E2 D4 [K06689; EC 2.3.2.23]
UBE2D1 (128067711): ubiquitin-conjugating enzyme E2 D1 isoform X1 [K06689; EC 2.3.2.23]
128061515: tyrosine-protein phosphatase non-receptor type 11-like isoform X1 [K07293; EC 3.1.3.48]
PTPN11 (128062064): tyrosine-protein phosphatase non-receptor type 11 isoform X1 [K07293; EC 3.1.3.48]
TEC (128049608): tyrosine-protein kinase Tec [K07364; EC 2.7.10.2]
KRAS (128047937): GTPase KRas [K07827]
NR2E1 (128053034): nuclear receptor subfamily 2 group E member 1 [K08545]
CYLD (128062951): ubiquitin carboxyl-terminal hydrolase CYLD isoform X1 [K08601; EC 3.4.19.12]
TNIK (128052777): TRAF2 and NCK-interacting protein kinase [K08840; EC 2.7.11.1]
FRK (128053324): tyrosine-protein kinase FRK [K08892; EC 2.7.10.2]
MEF2A (128066362): myocyte-specific enhancer factor 2A isoform X1 [K09260]
TBX2 (128065100): T-box protein 2 [K10176]
RASA3 (128057501): Ras GTPase-activating protein 3 [K12380]
DUOX1 (128054038): dual oxidase 1 [K13411; EC 1.6.3.1, 1.11.1.-]
DUOX2 (128054063): dual oxidase 2 [K13411; EC 1.6.3.1, 1.11.1.-]
BMPR1B (128050065): bone morphogenetic protein receptor type-1B [K13578; EC 2.7.11.30]
XPO1 (128055490): exportin-1 [K14290]
128054333: 14-3-3 protein zeta/delta-like [K16197]
YWHAQ (128055931): 14-3-3 protein theta [K16197]
YWHAB (128058124): 14-3-3 protein beta/alpha [K16197]
128058395: 14-3-3 protein theta-like [K16197]
YWHAZ (128059098): 14-3-3 protein zeta/delta [K16197]
SPRY2 (128057653): protein sprouty homolog 2 [K17383]
CNKSR2 (128069854): connector enhancer of kinase suppressor of ras 2 [K17536]
STRN (128056066): striatin 1/3/4 [K17608]
STRN4 (128063896): striatin 1/3/4 [K17608]
STRN3 (128066433): striatin 1/3/4 [K17608]
KSR2 (128062646): kinase suppressor of Ras 2 [K18529; EC 2.7.11.1]
RREB1 (128055508): ras-responsive element-binding protein 1 [K20210]
PROX1 (128061616): prospero homeobox 1 [K20211]
DUSP10 (128061430): dual specificity protein phosphatase 10 [K20216; EC 3.1.3.16, 3.1.3.48]
IPO7 (128060222): importin-7 [K20223]
CIC (128063151): capicua transcriptional repressor [K20225]
DOK2 (128052782): docking protein 2 [K20234]
SAMD10 (128058429): sterile alpha motif domain-containing protein 10/12 [K28209]
SAMD12 (128059196): sterile alpha motif domain-containing protein 10/12 [K28209]
